# Cell cycle organisation > DNA replication > elongation > single-stranded-DNA binding RPA complex

Organism: Sequoiadendron giganteum
Source: MapMan bin assignment (PLAZA 5.0)

Cell cycle organisation > DNA replication > elongation > single-stranded-DNA binding RPA complex > component RPA1 (9):
SEGI_39914, SEGI_26459, SEGI_17936, SEGI_35352, SEGI_19719, SEGI_32406, SEGI_23554, SEGI_11933, SEGI_00714

Cell cycle organisation > DNA replication > elongation > single-stranded-DNA binding RPA complex > component RPA2 (3):
SEGI_02581, SEGI_13177, SEGI_40064

Cell cycle organisation > DNA replication > elongation > single-stranded-DNA binding RPA complex > component RPA3 (1):
SEGI_35741

Identifier: 13.2.3.5
Parent bin: Cell cycle organisation > DNA replication > elongation
Child terms with annotated genes: Cell cycle organisation > DNA replication > elongation > single-stranded-DNA binding RPA complex > component RPA1 (9); Cell cycle organisation > DNA replication > elongation > single-stranded-DNA binding RPA complex > component RPA2 (3); Cell cycle organisation > DNA replication > elongation > single-stranded-DNA binding RPA complex > component RPA3 (1)
